Organism: Zea mays CML103
Source: MaizeGDB_E2P2_CML103 E2P2 pathway table (computationally predicted pathway/genome database)

Reactions in order:
1. L-tryptophan + dioxygen + NADPH => N-hydroxy-L-tryptophan + NADP+ + H2O
   no enzyme is linked to this step in the database
2. N-hydroxy-L-tryptophan + dioxygen + NADPH + H+ => N,N-dihydroxy-L-tryptophan + NADP+ + H2O
   no enzyme is linked to this step in the database
3. H+ + N,N-dihydroxy-L-tryptophan => (E)-indol-3-ylacetaldoxime + CO2 + H2O (spontaneous)
4. (E)-indol-3-ylacetaldoxime => (indole-3-yl)acetonitrile + H2O (EC 4.99.1.6)
   no enzyme is linked to this step in the database
5. (indole-3-yl)acetonitrile + glutathione + an oxidized electron carrier => 2-(glutathione-S-yl)-2-(1H-indol-3-yl)-acetonitrile + a reduced two electron carrier (EC 2.5.1)
   enzyme: enzyme, encoded by Zm00021ab002900, Zm00021ab002910, Zm00021ab002920, Zm00021ab002930, Zm00021ab003120, Zm00021ab016890, Zm00021ab021430, Zm00021ab021450, Zm00021ab021460, Zm00021ab021470, Zm00021ab021480, Zm00021ab021490, Zm00021ab021500, Zm00021ab021510, Zm00021ab021520, Zm00021ab021560, Zm00021ab022350, Zm00021ab022370, Zm00021ab022400, Zm00021ab022410, Zm00021ab022430, Zm00021ab022460, Zm00021ab022480, Zm00021ab022500, Zm00021ab042790, Zm00021ab042800, Zm00021ab048670, Zm00021ab051170, Zm00021ab052390, Zm00021ab055280, Zm00021ab058850, Zm00021ab060350, Zm00021ab065670, Zm00021ab071800, Zm00021ab082640, Zm00021ab085400, Zm00021ab097990, Zm00021ab098030, Zm00021ab114590, Zm00021ab117830, Zm00021ab119270, Zm00021ab123260, Zm00021ab130730, Zm00021ab133130, Zm00021ab139100, Zm00021ab139360, Zm00021ab142060, Zm00021ab142070, Zm00021ab142080, Zm00021ab142090, Zm00021ab142110, Zm00021ab143120, Zm00021ab150850, Zm00021ab150910, Zm00021ab153650, Zm00021ab157990, Zm00021ab159020, Zm00021ab159880, Zm00021ab164370, Zm00021ab169350, Zm00021ab169390, Zm00021ab172100, Zm00021ab175760, Zm00021ab185240, Zm00021ab185290, Zm00021ab203140, Zm00021ab208100, Zm00021ab211100, Zm00021ab221570, Zm00021ab243490, Zm00021ab247680, Zm00021ab260160, Zm00021ab260670, Zm00021ab270100, Zm00021ab270650, Zm00021ab278900, Zm00021ab281560, Zm00021ab281630, Zm00021ab282050, Zm00021ab284080, Zm00021ab285550, Zm00021ab288820, Zm00021ab292640, Zm00021ab298700, Zm00021ab304720, Zm00021ab321040, Zm00021ab325870, Zm00021ab326880, Zm00021ab326890, Zm00021ab340280, Zm00021ab352040, Zm00021ab356040, Zm00021ab361770, Zm00021ab362100, Zm00021ab363060, Zm00021ab368600, Zm00021ab369410, Zm00021ab376320, Zm00021ab391090, Zm00021ab399830, Zm00021ab409510, Zm00021ab409520, Zm00021ab411520, Zm00021ab411530, Zm00021ab411540, Zm00021ab411550, Zm00021ab418910, Zm00021ab426340, Zm00021ab427440
6. 2-(glutathione-S-yl)-2-(1H-indol-3-yl)-acetonitrile + H2O => 2-(glycylcystein-S-yl)-2-(1H-indol-3-yl)-acetonitrile + L-glutamate (EC 3.4.19)
   enzyme: enzyme, encoded by Zm00021ab053800, Zm00021ab100100, Zm00021ab209580, Zm00021ab220220
7. 2-(glycylcystein-S-yl)-2-(1H-indol-3-yl)-acetonitrile + H2O => 2-(cystein-S-yl)-2-(1H-indol-3-yl)-acetonitrile + glycine (EC 3.4.17)
   no enzyme is linked to this step in the database
8. 2-(cystein-S-yl)-2-(1H-indol-3-yl)-acetonitrile + NADP+ => dihydrocamalexate + hydrogen cyanide + NADPH + 2 H+
   no enzyme is linked to this step in the database
9. dihydrocamalexate + NADP+ + H+ => camalexin + CO2 + NADPH + H+
   no enzyme is linked to this step in the database

Genes (113): Zm00021ab002900, Zm00021ab002910, Zm00021ab002920, Zm00021ab002930, Zm00021ab003120, Zm00021ab016890, Zm00021ab021430, Zm00021ab021450, Zm00021ab021460, Zm00021ab021470, Zm00021ab021480, Zm00021ab021490, Zm00021ab021500, Zm00021ab021510, Zm00021ab021520, Zm00021ab021560, Zm00021ab022350, Zm00021ab022370, Zm00021ab022400, Zm00021ab022410, Zm00021ab022430, Zm00021ab022460, Zm00021ab022480, Zm00021ab022500, Zm00021ab042790, Zm00021ab042800, Zm00021ab048670, Zm00021ab051170, Zm00021ab052390, Zm00021ab055280, Zm00021ab058850, Zm00021ab060350, Zm00021ab065670, Zm00021ab071800, Zm00021ab082640, Zm00021ab085400, Zm00021ab097990, Zm00021ab098030, Zm00021ab114590, Zm00021ab117830, Zm00021ab119270, Zm00021ab123260, Zm00021ab130730, Zm00021ab133130, Zm00021ab139100, Zm00021ab139360, Zm00021ab142060, Zm00021ab142070, Zm00021ab142080, Zm00021ab142090, Zm00021ab142110, Zm00021ab143120, Zm00021ab150850, Zm00021ab150910, Zm00021ab153650, Zm00021ab157990, Zm00021ab159020, Zm00021ab159880, Zm00021ab164370, Zm00021ab169350, Zm00021ab169390, Zm00021ab172100, Zm00021ab175760, Zm00021ab185240, Zm00021ab185290, Zm00021ab203140, Zm00021ab208100, Zm00021ab211100, Zm00021ab221570, Zm00021ab243490, Zm00021ab247680, Zm00021ab260160, Zm00021ab260670, Zm00021ab270100, Zm00021ab270650, Zm00021ab278900, Zm00021ab281560, Zm00021ab281630, Zm00021ab282050, Zm00021ab284080, Zm00021ab285550, Zm00021ab288820, Zm00021ab292640, Zm00021ab298700, Zm00021ab304720, Zm00021ab321040, Zm00021ab325870, Zm00021ab326880, Zm00021ab326890, Zm00021ab340280, Zm00021ab352040, Zm00021ab356040, Zm00021ab361770, Zm00021ab362100, Zm00021ab363060, Zm00021ab368600, Zm00021ab369410, Zm00021ab376320, Zm00021ab391090, Zm00021ab399830, Zm00021ab409510, Zm00021ab409520, Zm00021ab411520, Zm00021ab411530, Zm00021ab411540, Zm00021ab411550, Zm00021ab418910, Zm00021ab426340, Zm00021ab427440, Zm00021ab053800, Zm00021ab100100, Zm00021ab209580, Zm00021ab220220

The pathway described above is: camalexin biosynthesis

Identifier: CAMALEXIN-SYN
Pathway class: Indole Phytoalexin Biosynthesis
Evidence in the reference record: experimental
References: PMID 15148388, 9046593, 16766671, 17073786

Summary (from the reference record of this pathway):
Camalexin is the main phytoalexin in Arabidopsis. It is involved in plant defense and has cancer-preventive property. The accumulation of camalexin in Arabidopsis is induced by a variety of microorganisms including bacteria, fungi and oomycetes. Camalexin was previously proposed to be derived from indole-3-carboxaldehyde, independent of tryptophan. Recently, genetic evidence showed that camalexin is directly derived from tryptophan via indole-3-acetaldoxime, a branch point metabolite that also leads to the biosynthesis of secondary metabolites glucosinolates (glucosinolate biosynthesis from tryptophan) and the plant hormone IAA (IAA biosynthesis I). Double-mutants of CYP79B2 and CYP79B3 were devoid of camalexin [PMID 15148388]. Indole-3-acetaldoxime is consequently converted to indole-3-acetonitrile (IAN) by CYP71A13 [PMID 17573535]. In vivo feeding experiments suggested that the thiazole ring of camalexin is derived from cysteine [PMID 9046593]. The exact steps of the thiazole ring formation remained elusive until recently. In a metabolomics study, the IAN conjugate Cys(IAN) was found to be an intermediate of camalexin biosynthesis. The formation of Cys(IAN) possibly proceeds via intermediates γGluCYs(IAN)Gly and γGluCYs(IAN). Accumulation of these three compounds was detected in CYP71B15 mutants in an in vivo feeding experiment [PMID 19567707]. CYP71B15 was previously shown to catalyze the last step of camalexin biosynthesis, converting dihydrocamalexin (DHCA) to camalexin. CYP71B15 is a novel plant enzyme in that it is the only known cytochrome P450 in plants results in simultaneous decarboxylation and introduction of a C-C double bond [PMID 16766671]. More interestingly, CYP71B15 is recently found a multifunctional enzyme that also catalyzes the NADPH-dependent conversions of Cys(IAN) to DHCA [PMID 19567706]. During the conversion of one molecule Cys(IAN) to DHCA, one molecule of cyanide is released. In planta accumulation of cyanide may shut down the CYP P450 catalyzed camalexin biosynthesis process and thus cyanide is possibly detoxified via the cyanide detoxification pathway (cyanide detoxification). The biosynthetic pathway is coordinately induced, strictly localized to the site of pathogen infection [PMID 17073786].
